Organism: Maioricimonas rarisocia Mal4, genome GCF_007747795.1 (Planctomycetota); 5 of 11 orthologous groups of one pathway present.

- Cdd, Cytidine deaminase (COG0295; EC 3.5.4.5): Mal4_RS14000 (WP_231746805.1, 156 aa)
  (1) cytidine + H2O + H(+) = uridine + NH4(+). (2) 2'-deoxycytidine + H2O + H(+) = 2'-deoxyuridine + NH4(+)
- SsnA, Cytosine deaminase (COG0402; EC 3.5.4.1): Mal4_RS24245 (WP_145371911.1, 414 aa)
  cytosine + H2O + H(+) = uracil + NH4(+)
- Upp, Uracil phosphoribosyltransferase (COG0035; EC 2.4.2.9): Mal4_RS18185 (WP_145370589.1, 207 aa)
  UMP + diphosphate = 5-phospho-alpha-D-ribose 1-diphosphate + uracil
- NrdA, Ribonucleotide reductase alpha subunit (COG0209; EC 1.17.4.1): Mal4_RS08065 (WP_231746745.1, 964 aa)
  a 2'-deoxyribonucleoside 5'-diphosphate + [thioredoxin]-disulfide + H2O = a ribonucleoside 5'-diphosphate + [thioredoxin]-dithiol
- URH1, Pyrimidine-specific ribonucleoside hydrolase (COG1957; EC 3.2.2.8): Mal4_RS00150 (WP_145366452.1, 317 aa), Mal4_RS26865 (WP_231746655.1, 357 aa), Mal4_RS26885 (WP_145372391.1, 350 aa)
  a pyrimidine ribonucleoside + H2O = a pyrimidine nucleobase + D-ribose
Not found in this genome: PyrR (COG2065), Udk (COG0572), DeoA (COG0213), NrdB (COG0208), Tdk (COG1435), Udp (COG2820)

Pathway or system: Pyrimidine salvage.
